AMP biosynthesis via de novo pathway in Asticcacaulis excentricus CB 48

Class: Purine metabolism. Proteins placed by automatic annotation (unreviewed entries).

Sub-pathway: AMP from IMP
Step 1 of 2: adenylosuccinate synthase (EC 6.3.4.4). Genes: purA (Astex_1771, E8RRJ2)
  IMP + L-aspartate + GTP = N(6)-(1,2-dicarboxyethyl)-AMP + GDP + phosphate + 2 H(+) [RHEA:15753]
Step 2 of 2: adenylosuccinate lyase (EC 4.3.2.2). Genes: Astex_3063 (E8RT78)
  N(6)-(1,2-dicarboxyethyl)-AMP = fumarate + AMP [RHEA:16853]
  (2S)-2-[5-amino-1-(5-phospho-beta-D-ribosyl)imidazole-4-carboxamido]succinate = 5-amino-1-(5-phospho-beta-D-ribosyl)imidazole-4-carboxamide + fumarate [RHEA:23920]
